MapMan bin: Photosynthesis > photophosphorylation > Cytb6/f to PS-I electron carriers
Species: Zostera marina
Database: MapMan bin assignment (PLAZA 5.0)
Identifier: 1.1.3
Parent bin: Photosynthesis > photophosphorylation
Child terms with annotated genes: Photosynthesis > photophosphorylation > Cytb6/f to PS-I electron carriers > plastocyanin copper-protein (PetE) (1); Photosynthesis > photophosphorylation > Cytb6/f to PS-I electron carriers > cytochrome hemoprotein (Cytc6a) (1)

Photosynthesis > photophosphorylation > Cytb6/f to PS-I electron carriers > plastocyanin copper-protein (PetE) (1):
- Zosma03g27780

Photosynthesis > photophosphorylation > Cytb6/f to PS-I electron carriers > cytochrome hemoprotein (Cytc6a) (1):
- Zosma05g20230
